Target: Ccdc27
Organism: Mus musculus (translated from human by orthology)
Identifier: Q3V036
Protein name: Coiled-coil domain-containing protein 27

Regulation collected from pathway and interaction resources:
1. Smarca4 (SWI/SNF-related matrix-associated actin-dependent regulator of chromatin subfamily A member 4) regulates transcription of Ccdc27 [PAZAR; PMID 19505939]